A KEGG organism pathway
Organism: Olleya aquimaris (Prokaryotes > Bacteria > Bacteroidota > Olleya)
Derived from the reference map by orthology, which does not show that the pathway is active here.

Interactions and regulation (reference wiring, genes placed by orthology)
  Key: -> activation, -| inhibition, => induced expression, =| repressed expression, --- binding, -+- dissociation, ..> indirect effect, -/- lost interaction, ... state change.
  DZC78_03415 [iscS] -> DZC78_01065 [TST]
  DZC78_03415 [iscS] -> moeB

Genes
  DZC78_03415: cysteine desulfurase [K04487; EC 2.8.1.7]
  DZC78_01065: sulfurtransferase [K01011; EC 2.8.1.1, 2.8.1.2]
  mnmA (DZC78_05570): tRNA 2-thiouridine(34) synthase MnmA [K00566; EC 2.8.1.13]
  moeB (DZC78_02755): molybdopterin-synthase adenylyltransferase MoeB [K21147; EC 2.7.7.80, 2.7.7.-, 2.8.1.11, 2.8.1.-]
  thiS (DZC78_02725): sulfur carrier protein ThiS [K03154]

Name of this pathway: Sulfur relay system - Olleya aquimaris
KEGG pathway oaq04122
Class: Genetic Information Processing > Folding, sorting and degradation
